4 hydroxyphenylacetate catabolism in Litoreibacter albidus DSM 26922
Subsystem of EMBL GEMs Litoreibacter albidus DSM 26922, a genome-scale metabolic model of Litoreibacter albidus DSM 26922. It holds 7 reactions and 5 genes.
The model file names no subsystems; reactions are grouped by the subsystem or pathway that their identifiers have in BiGG, VMH, KEGG or MetaCyc, so a group may be only a fragment of its pathway.

- FADH2 + O2 + 4-Hydroxyphenylacetate => FAD + H2O + 3-4-Dihydroxyphenylacetate in the cytosol. 4 hydroxyphenylacetate 3 monooxygenase FADH2 (EC 1.14.14.9), encoded by WP_089946997.1.
- O2 + 3-4-Dihydroxyphenylacetate => H+ + 2-Hydroxy-5-carboxymethylmuconate-Semialdehyde in the cytosol. 3 4 dihydroxyphenylacetate 2 3 dioxygenase (EC 1.13.11.15), no gene assigned.
- H2O + NAD+ + 2-Hydroxy-5-carboxymethylmuconate-Semialdehyde => 2 H+ + NADH + 5-Carboxymethyl-2-hydroxymuconate in the cytosol. 4 carboxy 2 hydroxymuconate 6 semialdehyde dehydrogenase (EC 1.2.1.60), encoded by WP_089948818.1.
- H+ + NADH + O2 + 4-Hydroxyphenylacetate => H2O + NAD+ + 3-4-Dihydroxyphenylacetate in the cytosol. 4 hydroxyphenylacetate 3 monooxygenase nadh (EC 1.14.14.9), encoded by WP_089946997.1.
- H+ + 5-Carboxy-2-oxohept-3-enedioate => CO2 + 2-Hydroxyhepta-2-4-dienedioate in the cytosol. 5 carboxy 2 oxohept 3 enedioate decarboxylation, encoded by WP_089946919.1 or WP_089947130.1.
- H2O + 2-Hydroxyhepta-2-4-dienedioate => 4-Hydroxy-2-ketopimelate in the cytosol. 2hh24dd hydratase, no gene assigned.
- 4-Hydroxy-2-ketopimelate => Pyruvate + Succinic semialdehyde in the cytosol. 4h2kpi Lyase (EC 4.1.2.52), encoded by WP_089945244.1.

Genes: WP_089945244.1, WP_089946997.1, WP_089948818.1, WP_089946919.1, WP_089947130.1